Inorganic Ion Transport and Metabolism in Alicyclobacillus mali NBRC 102425
Subsystem of EMBL GEMs Alicyclobacillus mali NBRC 102425, a genome-scale metabolic model of Alicyclobacillus mali NBRC 102425. It holds 24 reactions and 14 genes.
The model file names no subsystems; reactions are grouped by the subsystem or pathway that their identifiers have in BiGG, VMH, KEGG or MetaCyc, so a group may be only a fragment of its pathway.

1. Calcium / sodium antiporter (1:1)
   Calcium [cytosol] + Sodium [periplasm] <=> Sodium [cytosol] + Calcium [periplasm]
   Genes: WP_067851596.1

2. Cadmium (+2) transport in via permease (no H+)
   Cadmium [periplasm] => Cadmium [cytosol]

3. Chloride transport out via proton antiport (2:1) (periplasm)
   H+ [cytosol] + 2 Chloride [periplasm] => 2 Chloride [cytosol] + H+ [periplasm]

4. Cobalt transport in via permease (no H+)
   Co2+ [periplasm] => Co2+ [cytosol]

5. Cuprous Oxidase (Cu+1), EC 1.16.3
   4 Cu+ + 4 H+ + O2 => 4 Cu2+ + 2 H2O  (periplasm)
   Genes: WP_067847041.1

6. Copper transport in via permease (no H+)
   Cu2+ [periplasm] => Cu2+ [cytosol]

7. FMNH2-dependent monooxygenase, EC 1.14.14.5
   Reduced FMN + Isethionic acid + O2 => FMN + Glycolaldehyde + H+ + H2O + Sulfite  (cytosol)
   Genes: WP_067850437.1

8. FMNH2-dependent monooxygenase (methanesulfonate), EC 1.14.14.5
   Reduced FMN + Methanesulfonate + O2 => Formaldehyde + FMN + H+ + H2O + Sulfite  (cytosol)
   Genes: WP_067850437.1

9. FMNH2-dependent monooxygenase (ethanesulfonate)
   Ethanesulfonate + Reduced FMN + O2 => Acetaldehyde + FMN + H+ + H2O + Sulfite  (cytosol)
   Genes: WP_067850437.1

10. FMNH2-dependent monooxygenase (butanesulfonate), EC 1.14.14.5
   Butanesulfonate + Reduced FMN + O2 => Butanal + FMN + H+ + H2O + Sulfite  (cytosol)
   Genes: WP_067850437.1

11. FMNH2-dependent monooxygenase (sulfoacetate)
   Reduced FMN + O2 + Sulfoacetate => FMN + Glyoxylate + H+ + H2O + Sulfite  (cytosol)
   Genes: WP_067850437.1

12. Iron (II) transport via ABC system (periplasm)
   ATP [cytosol] + H2O [cytosol] + Fe2+ [periplasm] => ADP [cytosol] + Fe2+ [cytosol] + H+ [cytosol] + Phosphate [cytosol]
   Genes: WP_067847556.1

13. Iron (II) transport in via proton symport (periplasm)
   Fe2+ [periplasm] + H+ [periplasm] => Fe2+ [cytosol] + H+ [cytosol]
   Genes: WP_067849118.1

14. Ferroxidase, EC 1.16.3.1
   4 Fe2+ + 4 H+ + O2 => 4 Fe3+ + 2 H2O  (periplasm)
   Genes: WP_067847041.1

15. Sodium transport out via proton antiport (cytoplasm to periplasm)
   Sodium [cytosol] + H+ [periplasm] => H+ [cytosol] + Sodium [periplasm]
   Genes: WP_067847156.1 or WP_067850168.1 or WP_067850244.1

16. Ammonia reversible transport (periplasm)
   Ammonium [periplasm] <=> Ammonium [cytosol]
   Genes: none (spontaneous)

17. O2 transport via diffusion (periplasm)
   O2 [periplasm] <=> O2 [cytosol]
   Genes: none (spontaneous)

18. Phosphate reversible transport via symport (periplasm)
   H+ [periplasm] + Phosphate [periplasm] <=> H+ [cytosol] + Phosphate [cytosol]
   Genes: WP_067849233.1

19. Salmochelin S4 Fe III transport via ABC system periplasm
   ATP [cytosol] + H2O [cytosol] + Salmochelin-S4-Fe-III [periplasm] => ADP [cytosol] + H+ [cytosol] + Phosphate [cytosol] + Salmochelin-S4-Fe-III [cytosol]

20. Salmochelin S4 Fe III reduction Fe III unloading
   FADH2 + 2 Salmochelin-S4-Fe-III => FAD + 2 Fe2+ + 2 H+ + 2 Salmochelin-S4  (cytosol)

21. Salmochelin S4 transport secretion periplasm
   H+ [periplasm] + Salmochelin-S4 [periplasm] => H+ [cytosol] + Salmochelin-S4 [extracellular space]

22. Sulfate transport via ABC system (periplasm), EC 3.6.3.25
   ATP [cytosol] + H2O [cytosol] + Sulfate [periplasm] => ADP [cytosol] + H+ [cytosol] + Phosphate [cytosol] + Sulfate [cytosol]
   Genes: (WP_067845582.1 and WP_067850429.1 and WP_067850433.1) or (WP_012812050.1 and WP_067845582.1 and WP_067850429.1 and WP_067850433.1) or (WP_012812050.1 and WP_067850429.1 and WP_067850431.1 and WP_067850433.1)

23. Thiosulfate transport via ABC system (periplasm), EC 3.6.3.25
   ATP [cytosol] + H2O [cytosol] + Thiosulfate [periplasm] => ADP [cytosol] + H+ [cytosol] + Phosphate [cytosol] + Thiosulfate [cytosol]
   Genes: (WP_067845582.1 and WP_067850429.1 and WP_067850433.1) or (WP_012812050.1 and WP_067845582.1 and WP_067850429.1 and WP_067850433.1)

24. Zinc transport in via permease (no H+)
   Zinc [periplasm] => Zinc [cytosol]